Selenocompound metabolism - Planococcus maritimus
KEGG pathway pmat00450
Organism: Planococcus maritimus (Prokaryotes > Bacteria > Bacilli > Planococcus)
Derived from the reference map by orthology, which does not show that the pathway is active here.
Only part of this genome's gene assignments is listed here.
Class: Metabolism > Metabolism of other amino acids

## Reactions
L-Selenocysteine => L-Alanine + Hydrogen selenide. L-Selenocysteine + Reduced acceptor <=> Hydrogen selenide + L-Alanine + Acceptor (R03599, EC 4.4.1.16). Catalysed by cysteine desulfurase / selenocysteine lyase: BBI11_06625.
L-Selenocysteine => L-Selenocystathionine. O-Phosphorylhomoserine + L-Selenocysteine <=> L-Selenocystathionine + Orthophosphate (R04944, EC 2.5.1.48). Catalysed by cystathionine gamma-synthase: BBI11_05390, BBI11_11825, BBI11_12270.
L-Selenocystathionine => Selenohomocysteine. L-Selenocystathionine + H2O <=> Selenohomocysteine + Ammonia + Pyruvate (R04941, EC 4.4.1.13). Catalysed by cysteine-S-conjugate beta-lyase: BBI11_12275; cysteine-S-conjugate beta-lyase: BBI11_06785, BBI11_12640.
Selenohomocysteine => L-Selenomethionine. Selenohomocysteine + 5-Methyltetrahydropteroyltri-L-glutamate <=> L-Selenomethionine + Tetrahydropteroyltri-L-glutamate (R09365, EC 2.1.1.13). Catalysed by 5-methyltetrahydrofolate--homocysteine methyltransferase: BBI11_03940; methionine synthase / methylenetetrahydrofolate reductase (NADH): BBI11_03935.
L-Selenomethionine => Methaneselenol. L-Selenomethionine + H2O <=> Methaneselenol + Ammonia + 2-Oxobutanoate (R04770, EC 4.4.1.11). Catalysed by methionine-gamma-lyase: BBI11_07270.
L-Selenomethionine => Selenomethionyl-tRNA(Met). ATP + L-Selenomethionine + tRNA(Met) <=> AMP + Diphosphate + Selenomethionyl-tRNA(Met) (R04773, EC 6.1.1.10). Catalysed by methionyl-tRNA synthetase: BBI11_01075.
L-Selenocysteine => L-Selenocystathionine. O-Succinyl-L-homoserine + L-Selenocysteine <=> L-Selenocystathionine + Succinate (R04946, EC 2.5.1.48). Catalysed by cystathionine gamma-synthase: BBI11_05390, BBI11_11825, BBI11_12270.
Selenite => Hydrogen selenide. Hydrogen selenide + 3 NADP+ + 3 H2O <=> Selenite + 3 NADPH + 5 H+ (R03596, EC 1.8.1.9). Catalysed by thioredoxin reductase (NADPH): BBI11_06410.
Methylselenic acid => Methaneselenol. 2 NADPH + 2 H+ + Methylselenic acid <=> 2 NADP+ + 2 H2O + Methaneselenol (R09372, EC 1.8.1.9). Catalysed by thioredoxin reductase (NADPH): BBI11_06410.
